# Purine metabolism - Clostridium taeniosporum
KEGG pathway ctae00230
Organism: Clostridium taeniosporum (Prokaryotes > Bacteria > Clostridia > Clostridium)
Projected from a reference pathway through KEGG orthologs, so not all of it need apply to this organism.
Class: Metabolism > Nucleotide metabolism

[Guanine ribonucleotide biosynthesis, IMP => GDP,GTP (module M00050, complete in this genome)]
1. IMP => Xanthosine 5'-phosphate. IMP + NAD+ + H2O <=> Xanthosine 5'-phosphate + NADH + H+ (R01130, EC 1.1.1.205). Catalysed by IMP dehydrogenase: BGI42_01750.
2. Xanthosine 5'-phosphate => GMP. ATP + Xanthosine 5'-phosphate + Ammonia <=> AMP + Diphosphate + GMP (R01230, EC 6.3.5.2). Catalysed by GMP synthase (glutamine-hydrolysing): BGI42_01755. Alternatively: ATP + Xanthosine 5'-phosphate + L-Glutamine + H2O <=> AMP + Diphosphate + GMP + L-Glutamate (R01231, EC 6.3.5.2). Catalysed by GMP synthase (glutamine-hydrolysing): BGI42_01755.
3. GMP <=> GDP. ATP + GMP <=> ADP + GDP (R00332, EC 2.7.4.8). Catalysed by guanylate kinase: BGI42_05535.
4. GDP <=> GTP. ATP + GDP <=> ADP + GTP (R00330, EC 2.7.4.6). Catalysed by nucleoside-diphosphate kinase: BGI42_04580.

[Adenine ribonucleotide biosynthesis, IMP => ADP,ATP (module M00049, complete in this genome)]
1. IMP => N6-(1,2-Dicarboxyethyl)-AMP. GTP + IMP + L-Aspartate <=> GDP + Orthophosphate + N6-(1,2-Dicarboxyethyl)-AMP (R01135, EC 6.3.4.4). Catalysed by adenylosuccinate synthase: BGI42_14485.
2. N6-(1,2-Dicarboxyethyl)-AMP => AMP. N6-(1,2-Dicarboxyethyl)-AMP <=> Fumarate + AMP (R01083, EC 4.3.2.2). Catalysed by adenylosuccinate lyase: BGI42_05940.
3. AMP <=> ADP. ATP + AMP <=> 2 ADP (R00127, EC 2.7.4.3). Catalysed by adenylate kinase: BGI42_01180.
4. ADP <=> ATP. ATP + NDP <=> ADP + Nucleoside triphosphate (R00331, EC 2.7.4.6). Catalysed by nucleoside-diphosphate kinase: BGI42_04580.

[Deoxyribonucleotide biosynthesis, ADP/GDP/CDP/UDP => dATP/dGTP/dCTP/dUTP (module M00053, complete in this genome)]
1. ADP => dADP. dADP + Thioredoxin disulfide + H2O <=> Thioredoxin + ADP (R02017, EC 1.17.4.1). Catalysed by ribonucleoside-diphosphate reductase alpha chain: BGI42_01295; ribonucleoside-diphosphate reductase beta chain: BGI42_01300.
2. dADP <=> dATP. ATP + dADP <=> ADP + dATP (R01137, EC 2.7.4.6). Catalysed by nucleoside-diphosphate kinase: BGI42_04580.
3. New starting compound: GDP => dGDP. dGDP + Thioredoxin disulfide + H2O <=> GDP + Thioredoxin (R02019, EC 1.17.4.1). Catalysed by ribonucleoside-diphosphate reductase alpha chain: BGI42_01295; ribonucleoside-diphosphate reductase beta chain: BGI42_01300.
4. dGDP <=> dGTP. ATP + dGDP <=> ADP + dGTP (R01857, EC 2.7.4.6). Catalysed by nucleoside-diphosphate kinase: BGI42_04580.
5. New starting compound: CDP => dCDP. dCDP + Thioredoxin disulfide + H2O <=> Thioredoxin + CDP (R02024, EC 1.17.4.1). Catalysed by ribonucleoside-diphosphate reductase alpha chain: BGI42_01295; ribonucleoside-diphosphate reductase beta chain: BGI42_01300.
6. dCDP => dCTP. ATP + dCDP <=> ADP + dCTP (R02326, EC 2.7.4.6). Catalysed by nucleoside-diphosphate kinase: BGI42_04580.
7. New starting compound: UDP => dUDP. dUDP + Thioredoxin disulfide + H2O <=> Thioredoxin + UDP (R02018, EC 1.17.4.1). Catalysed by ribonucleoside-diphosphate reductase alpha chain: BGI42_01295; ribonucleoside-diphosphate reductase beta chain: BGI42_01300.
8. dUDP => dUTP. ATP + dUDP <=> ADP + dUTP (R02331, EC 2.7.4.6). Catalysed by nucleoside-diphosphate kinase: BGI42_04580.

[De novo purine biosynthesis, PRPP + glutamine => IMP (module M00048, partly present)]
1. 5-Phospho-alpha-D-ribose 1-diphosphate + L-Glutamine => 5-Phosphoribosylamine. 5-Phosphoribosylamine + Diphosphate + L-Glutamate <=> L-Glutamine + 5-Phospho-alpha-D-ribose 1-diphosphate + H2O (R01072, EC 2.4.2.14). Catalysed by amidophosphoribosyltransferase: BGI42_05110.
2. 5-Phosphoribosylamine => 5'-Phosphoribosylglycinamide. ATP + 5-Phosphoribosylamine + Glycine <=> ADP + Orthophosphate + 5'-Phosphoribosylglycinamide (R04144, EC 6.3.4.13). Catalysed by phosphoribosylamine---glycine ligase: BGI42_05130.
3. 5'-Phosphoribosylglycinamide => 5'-Phosphoribosyl-N-formylglycinamide. 10-Formyltetrahydrofolate + 5'-Phosphoribosylglycinamide <=> Tetrahydrofolate + 5'-Phosphoribosyl-N-formylglycinamide (R04325, EC 2.1.2.2). Catalysed by phosphoribosylglycinamide formyltransferase 1: BGI42_05120.
4. 5'-Phosphoribosyl-N-formylglycinamide => 2-(Formamido)-N1-(5'-phosphoribosyl)acetamidine. ATP + 5'-Phosphoribosyl-N-formylglycinamide + L-Glutamine + H2O <=> ADP + Orthophosphate + 2-(Formamido)-N1-(5'-phosphoribosyl)acetamidine + L-Glutamate (R04463, EC 6.3.5.3). Catalysed by phosphoribosylformylglycinamidine synthase: BGI42_05095.
5. 2-(Formamido)-N1-(5'-phosphoribosyl)acetamidine => Aminoimidazole ribotide. ATP + 2-(Formamido)-N1-(5'-phosphoribosyl)acetamidine <=> ADP + Orthophosphate + Aminoimidazole ribotide (R04208, EC 6.3.3.1). Catalysed by phosphoribosylformylglycinamidine cyclo-ligase: BGI42_05115.
6. Aminoimidazole ribotide => 5-Carboxyamino-1-(5-phospho-D-ribosyl)imidazole. Reaction R07404. No gene is listed for this step.
7. 5-Carboxyamino-1-(5-phospho-D-ribosyl)imidazole <=> 1-(5-Phospho-D-ribosyl)-5-amino-4-imidazolecarboxylate (R07405, EC 5.4.99.18). Catalysed by 5-(carboxyamino)imidazole ribonucleotide mutase: purE (BGI42_05100).
8. 1-(5-Phospho-D-ribosyl)-5-amino-4-imidazolecarboxylate <=> 1-(5'-Phosphoribosyl)-5-amino-4-(N-succinocarboxamide)-imidazole. ATP + 1-(5-Phospho-D-ribosyl)-5-amino-4-imidazolecarboxylate + L-Aspartate <=> ADP + Orthophosphate + 1-(5'-Phosphoribosyl)-5-amino-4-(N-succinocarboxamide)-imidazole (R04591, EC 6.3.2.6). Catalysed by phosphoribosylaminoimidazole-succinocarboxamide synthase: BGI42_05105.
9. 1-(5'-Phosphoribosyl)-5-amino-4-(N-succinocarboxamide)-imidazole <=> 1-(5'-Phosphoribosyl)-5-amino-4-imidazolecarboxamide. 1-(5'-Phosphoribosyl)-5-amino-4-(N-succinocarboxamide)-imidazole <=> Fumarate + 1-(5'-Phosphoribosyl)-5-amino-4-imidazolecarboxamide (R04559, EC 4.3.2.2). Catalysed by adenylosuccinate lyase: BGI42_05940.
10. 1-(5'-Phosphoribosyl)-5-amino-4-imidazolecarboxamide => 1-(5'-Phosphoribosyl)-5-formamido-4-imidazolecarboxamide. 10-Formyltetrahydrofolate + 1-(5'-Phosphoribosyl)-5-amino-4-imidazolecarboxamide <=> Tetrahydrofolate + 1-(5'-Phosphoribosyl)-5-formamido-4-imidazolecarboxamide (R04560, EC 2.1.2.3). Catalysed by phosphoribosylaminoimidazolecarboxamide formyltransferase / IMP cyclohydrolase: BGI42_05125.
11. 1-(5'-Phosphoribosyl)-5-formamido-4-imidazolecarboxamide <=> IMP. IMP + H2O <=> 1-(5'-Phosphoribosyl)-5-formamido-4-imidazolecarboxamide (R01127, EC 3.5.4.10). Catalysed by phosphoribosylaminoimidazolecarboxamide formyltransferase / IMP cyclohydrolase: BGI42_05125.

[Adenine ribonucleotide degradation, AMP => Urate (module M00958, partly present)]
1. AMP => IMP. Reaction R00181. No gene is listed for this step.
2. IMP => Inosine. IMP + H2O <=> Inosine + Orthophosphate (R01126, EC 3.1.3.5). Catalysed by 5'/3'-nucleotidase: surE (BGI42_11870); 5'-nucleotidase / UDP-sugar diphosphatase: BGI42_10870.
3. From the substrate of step 1: AMP => Adenosine. AMP + H2O <=> Adenosine + Orthophosphate (R00183, EC 3.1.3.5). Catalysed by 5'/3'-nucleotidase: surE; 5'-nucleotidase / UDP-sugar diphosphatase: BGI42_10870.
4. Adenosine => Inosine. Adenosine + H2O <=> Inosine + Ammonia (R01560, EC 3.5.4.4). Catalysed by purine-nucleoside/S-methyl-5'-thioadenosine phosphorylase / adenosine deaminase: BGI42_05450.
5. Inosine <=> Hypoxanthine. Inosine + Orthophosphate <=> Hypoxanthine + alpha-D-Ribose 1-phosphate (R01863, EC 2.4.2.1). Catalysed by purine-nucleoside phosphorylase: BGI42_07215; purine-nucleoside phosphorylase: deoD (BGI42_06775); purine-nucleoside/S-methyl-5'-thioadenosine phosphorylase / adenosine deaminase: BGI42_05450.
6. Hypoxanthine => Xanthine. Hypoxanthine + NAD+ + H2O <=> Xanthine + NADH + H+ (R01768, EC 1.17.1.4). Catalysed by xanthine dehydrogenase molybdenum-binding subunit: BGI42_03100; xanthine dehydrogenase FAD-binding subunit: BGI42_03105.
7. Xanthine => Urate. Xanthine + NAD+ + H2O <=> Urate + NADH + H+ (R02103, EC 1.17.1.4). Catalysed by xanthine dehydrogenase molybdenum-binding subunit: BGI42_03100; xanthine dehydrogenase FAD-binding subunit: BGI42_03105.

[Guanine ribonucleotide degradation, GMP => Urate (module M00959, partly present)]
1. GMP => Guanosine. GMP + H2O <=> Guanosine + Orthophosphate (R01227, EC 3.1.3.5). Catalysed by 5'/3'-nucleotidase: surE; 5'-nucleotidase / UDP-sugar diphosphatase: BGI42_10870.
2. Guanosine <=> Guanine. Guanosine + Orthophosphate <=> Guanine + alpha-D-Ribose 1-phosphate (R02147, EC 2.4.2.1). Catalysed by purine-nucleoside phosphorylase: BGI42_07215; purine-nucleoside phosphorylase: deoD; purine-nucleoside/S-methyl-5'-thioadenosine phosphorylase / adenosine deaminase: BGI42_05450.
3. Guanine => Xanthine. Guanine + H2O <=> Xanthine + Ammonia (R01676, EC 3.5.4.3). Catalysed by guanine deaminase: BGI42_03095.
4. Xanthine => Urate. Reaction R02103 (BGI42_03100, BGI42_03105), as in step 7 of module M00958.

[Further reactions]
  D-Ribose 5-phosphate => 5-Phospho-alpha-D-ribose 1-diphosphate. ATP + D-Ribose 5-phosphate <=> AMP + 5-Phospho-alpha-D-ribose 1-diphosphate (R01049, EC 2.7.6.1). Catalysed by ribose-phosphate pyrophosphokinase: BGI42_00635, BGI42_08780.
  1-(5'-Phosphoribosyl)-5-amino-4-imidazolecarboxamide <=> 5-Amino-4-imidazolecarboxyamide. 1-(5'-Phosphoribosyl)-5-amino-4-imidazolecarboxamide + Diphosphate <=> 5-Amino-4-imidazolecarboxyamide + 5-Phospho-alpha-D-ribose 1-diphosphate (R04378, EC 2.4.2.7). Catalysed by adenine phosphoribosyltransferase: BGI42_04765.
  Adenine => Hypoxanthine. Adenine + H2O <=> Hypoxanthine + Ammonia (R01244, EC 3.5.4.2). Catalysed by adenine deaminase: ade (BGI42_02475).
  Hypoxanthine => IMP. IMP + Diphosphate <=> Hypoxanthine + 5-Phospho-alpha-D-ribose 1-diphosphate (R01132, EC 2.4.2.8). Catalysed by hypoxanthine phosphoribosyltransferase: hpt (BGI42_00750), hpt (BGI42_04635).
  Adenine <=> Deoxyadenosine. Deoxyadenosine + Orthophosphate <=> Adenine + 2-Deoxy-D-ribose 1-phosphate (R02557, EC 2.4.2.1). Catalysed by purine-nucleoside phosphorylase: BGI42_07215; purine-nucleoside phosphorylase: deoD.
  dAMP <=> dADP. ATP + dAMP <=> ADP + dADP (R01547, EC 2.7.4.3). Catalysed by adenylate kinase: BGI42_01180.
  dAMP <=> Deoxyadenosine. dAMP + H2O <=> Deoxyadenosine + Orthophosphate (R02088, EC 3.1.3.5). Catalysed by 5'/3'-nucleotidase: surE; 5'-nucleotidase / UDP-sugar diphosphatase: BGI42_10870.
  Deoxyinosine <=> Hypoxanthine. Deoxyinosine + Orthophosphate <=> Hypoxanthine + 2-Deoxy-D-ribose 1-phosphate (R02748, EC 2.4.2.1). Catalysed by purine-nucleoside phosphorylase: BGI42_07215; purine-nucleoside phosphorylase: deoD.
  AMP <=> Adenine. AMP + Diphosphate <=> Adenine + 5-Phospho-alpha-D-ribose 1-diphosphate (R00190, EC 2.4.2.7). Catalysed by adenine phosphoribosyltransferase: BGI42_04765.
  Adenosine <=> Adenine. Adenosine + Orthophosphate <=> Adenine + alpha-D-Ribose 1-phosphate (R01561, EC 2.4.2.1). Catalysed by purine-nucleoside phosphorylase: BGI42_07215; purine-nucleoside phosphorylase: deoD; purine-nucleoside/S-methyl-5'-thioadenosine phosphorylase / adenosine deaminase: BGI42_05450.
  Xanthine => Xanthosine 5'-phosphate. Xanthosine 5'-phosphate + Diphosphate <=> Xanthine + 5-Phospho-alpha-D-ribose 1-diphosphate (R02142, EC 2.4.2.22, 2.4.2.8). Catalysed by hypoxanthine phosphoribosyltransferase: hpt; xanthine phosphoribosyltransferase: BGI42_07190.
  Xanthosine 5'-phosphate => Xanthosine. Xanthosine 5'-phosphate + H2O <=> Xanthosine + Orthophosphate (R02719, EC 3.1.3.5). Catalysed by 5'/3'-nucleotidase: surE; 5'-nucleotidase / UDP-sugar diphosphatase: BGI42_10870.
  Xanthosine <=> Xanthine. Xanthosine + Orthophosphate <=> Xanthine + alpha-D-Ribose 1-phosphate (R02297, EC 2.4.2.1). Catalysed by purine-nucleoside phosphorylase: BGI42_07215; purine-nucleoside phosphorylase: deoD.
  Carbamoyl phosphate => HCO3- + Ammonia. ATP + Ammonia + HCO3- <=> ADP + Carbamoyl phosphate + H2O (R00150, EC 2.7.2.2). Catalysed by carbamate kinase: arcC (BGI42_03055).
  ATP => ADP. ATP + H2O <=> ADP + Orthophosphate (R00086, EC 3.6.1.15). Catalysed by nucleoside-triphosphatase: BGI42_03080.
  ATP => 3',5'-Cyclic AMP. ATP <=> 3',5'-Cyclic AMP + Diphosphate (R00089, EC 4.6.1.1). Catalysed by adenylate cyclase, class 2: BGI42_12310.
  ATP => dATP. ATP + Formate <=> dATP + CO2 + H2O (R11634, EC 1.1.98.6). Catalysed by ribonucleoside-triphosphate reductase (formate): nrdD (BGI42_00520).
  Guanine => GMP. GMP + Diphosphate <=> Guanine + 5-Phospho-alpha-D-ribose 1-diphosphate (R01229, EC 2.4.2.22, 2.4.2.8). Catalysed by hypoxanthine phosphoribosyltransferase: hpt; xanthine phosphoribosyltransferase: BGI42_07190.
  dGTP => dGMP. dGTP + H2O <=> dGMP + Diphosphate (R01855, EC 3.6.1.-). Catalysed by XTP/dITP diphosphohydrolase: BGI42_01865.
  dGMP <=> Deoxyguanosine. dGMP + H2O <=> Deoxyguanosine + Orthophosphate (R01968, EC 3.1.3.5). Catalysed by 5'/3'-nucleotidase: surE; 5'-nucleotidase / UDP-sugar diphosphatase: BGI42_10870.
  dGMP <=> dGDP. ATP + dGMP <=> ADP + dGDP (R02090, EC 2.7.4.8). Catalysed by guanylate kinase: BGI42_05535.
  N6-Succino-2-amino-2'-deoxyadenylate => dZMP. N6-Succino-2-amino-2'-deoxyadenylate <=> dZMP + Fumarate (R12851, EC 4.3.2.2). Catalysed by adenylosuccinate lyase: BGI42_05940.
  dZMP => dZDP. dZMP + ATP <=> dZDP + ADP (R12852, EC 2.7.4.8). Catalysed by guanylate kinase: BGI42_05535.
  dZDP => dZTP. dZDP + ATP <=> dZTP + ADP (R12853, EC 2.7.4.6). Catalysed by nucleoside-diphosphate kinase: BGI42_04580.
  Deoxyguanosine <=> Guanine. Deoxyguanosine + Orthophosphate <=> Guanine + 2-Deoxy-D-ribose 1-phosphate (R01969, EC 2.4.2.1). Catalysed by purine-nucleoside phosphorylase: BGI42_07215; purine-nucleoside phosphorylase: deoD.
  dGTP => Deoxyguanosine. dGTP + H2O <=> Deoxyguanosine + Triphosphate (R01856, EC 3.1.5.1). Catalysed by dGTPase: BGI42_04365.
  GTP => Guanosine 3'-diphosphate 5'-triphosphate. ATP + GTP <=> AMP + Guanosine 3'-diphosphate 5'-triphosphate (R00429, EC 2.7.6.5). Catalysed by GTP diphosphokinase / guanosine-3',5'-bis(diphosphate) 3'-diphosphatase: BGI42_04770; GTP pyrophosphokinase: BGI42_07230, BGI42_12495.
  Guanosine 3'-diphosphate 5'-triphosphate <=> Guanosine 3',5'-bis(diphosphate). Guanosine 3'-diphosphate 5'-triphosphate + H2O <=> Guanosine 3',5'-bis(diphosphate) + Orthophosphate (R03409, EC 3.6.1.11, 3.6.1.40). Catalysed by exopolyphosphatase / guanosine-5'-triphosphate,3'-diphosphate pyrophosphatase: BGI42_10145.
  Guanosine 3',5'-bis(diphosphate) <=> GDP. Guanosine 3',5'-bis(diphosphate) + H2O <=> GDP + Diphosphate (R00336, EC 3.1.7.2). Catalysed by GTP diphosphokinase / guanosine-3',5'-bis(diphosphate) 3'-diphosphatase: BGI42_04770.
  GTP => 3',5'-Cyclic GMP. GTP <=> 3',5'-Cyclic GMP + Diphosphate (R00434, EC 4.6.1.1). Catalysed by adenylate cyclase, class 2: BGI42_12310.
  GTP => dGTP. GTP + Formate <=> dGTP + CO2 + H2O (R11633, EC 1.1.98.6). Catalysed by ribonucleoside-triphosphate reductase (formate): nrdD.
  IDP <=> ITP. ATP + IDP <=> ADP + ITP (R00722, EC 2.7.4.6). Catalysed by nucleoside-diphosphate kinase: BGI42_04580.
  ITP => IMP. ITP + H2O <=> IMP + Diphosphate (R00720, EC 3.6.1.66). Catalysed by XTP/dITP diphosphohydrolase: BGI42_01865.
  ADP-ribose => D-Ribose 5-phosphate. ADP-ribose + H2O <=> AMP + D-Ribose 5-phosphate (R01054, EC 3.6.1.13, 3.6.1.-). Catalysed by ADP-ribose diphosphatase: BGI42_06030.
  alpha-D-Ribose 1-phosphate <=> D-Ribose 5-phosphate (R01057, EC 5.4.2.2, 5.4.2.7). Catalysed by phosphoglucomutase: BGI42_09575; phosphopentomutase: deoB (BGI42_06760).
  XTP => Xanthosine 5'-phosphate. XTP + H2O <=> Xanthosine 5'-phosphate + Diphosphate (R02720, EC 3.6.1.66). Catalysed by XTP/dITP diphosphohydrolase: BGI42_01865.
  dIDP <=> dITP. ATP + dIDP <=> ADP + dITP (R03530, EC 2.7.4.6). Catalysed by nucleoside-diphosphate kinase: BGI42_04580.
  dITP => 2'-Deoxyinosine 5'-phosphate. dITP + H2O <=> 2'-Deoxyinosine 5'-phosphate + Diphosphate (R03531, EC 3.6.1.66). Catalysed by XTP/dITP diphosphohydrolase: BGI42_01865.
  3'-AMP => Adenosine. 3'-AMP + H2O <=> Adenosine + Orthophosphate (R01562, EC 3.1.3.6). Catalysed by 5'/3'-nucleotidase: surE.
  Guanosine 3'-phosphate => Guanosine. Guanosine 3'-phosphate + H2O <=> Guanosine + Orthophosphate (R02148, EC 3.1.3.6). Catalysed by 5'/3'-nucleotidase: surE.

[Modules complete in this genome]
  Adenine ribonucleotide biosynthesis, IMP => ADP,ATP (M00049)
  Guanine ribonucleotide biosynthesis, IMP => GDP,GTP (M00050)
  Deoxyribonucleotide biosynthesis, ADP/GDP/CDP/UDP => dATP/dGTP/dCTP/dUTP (M00053)
  PRPP biosynthesis, ribose-5P => PRPP (M00005)
